Alkane degradation in Pseudomonas reinekei

Class: Hydrocarbon metabolism. Proteins placed by automatic annotation (unreviewed entries).

Other members. Genes: BVK86_14545 (A0A1H0P3X7)
